Organism: Wigglesworthia glossinidia endosymbiont of Glossina brevipalpis. Proteins placed by automatic annotation (unreviewed entries).

Sub-pathway: phosphatidylglycerol from CDP-diacylglycerol
Step 2 of 2: phosphatidylglycerophosphatase (EC 3.1.3.27). Genes: pgpA (Q8D288)
  a 1,2-diacyl-sn-glycero-3-phospho-(1'-sn-glycero-3'-phosphate) + H2O = a 1,2-diacyl-sn-glycero-3-phospho-(1'-sn-glycerol) + phosphate [RHEA:33751]

Pathway: phosphatidylglycerol biosynthesis (phospholipid metabolism) in Wigglesworthia glossinidia endosymbiont of Glossina brevipalpis.
